# Amino sugar and nucleotide sugar metabolism - Shigella sonnei Ss046
KEGG pathway ssn00520
Organism: Shigella sonnei Ss046 (Prokaryotes > Bacteria > Enterobacteria > Shigella)
Projected from a reference pathway through KEGG orthologs, so not all of it need apply to this organism.
Class: Metabolism > Glycan biosynthesis and metabolism

[UDP-MurNAc biosynthesis, Fru-6P => UDP-MurNAc (module M00995, complete in this genome)]
1) D-Fructose 6-phosphate => D-Glucosamine 6-phosphate. L-Glutamine + D-Fructose 6-phosphate <=> L-Glutamate + D-Glucosamine 6-phosphate (R00768, EC 2.6.1.16). Catalysed by glutamine---fructose-6-phosphate transaminase (isomerizing): glmS (SSON_3890).
2) D-Glucosamine 6-phosphate <=> alpha-D-Glucosamine 1-phosphate. alpha-D-Glucosamine 1-phosphate <=> D-Glucosamine 6-phosphate (R02060, EC 5.4.2.10). Catalysed by phosphoglucosamine mutase: mrsA (SSON_3324).
3) alpha-D-Glucosamine 1-phosphate => N-Acetyl-alpha-D-glucosamine 1-phosphate. Acetyl-CoA + alpha-D-Glucosamine 1-phosphate <=> CoA + N-Acetyl-alpha-D-glucosamine 1-phosphate (R05332, EC 2.3.1.157). Catalysed by bifunctional UDP-N-acetylglucosamine pyrophosphorylase / glucosamine-1-phosphate N-acetyltransferase: glmU (SSON_3889).
4) N-Acetyl-alpha-D-glucosamine 1-phosphate => UDP-N-acetyl-alpha-D-glucosamine. UTP + N-Acetyl-alpha-D-glucosamine 1-phosphate <=> Diphosphate + UDP-N-acetyl-alpha-D-glucosamine (R00416, EC 2.7.7.23). Catalysed by bifunctional UDP-N-acetylglucosamine pyrophosphorylase / glucosamine-1-phosphate N-acetyltransferase: glmU.
5) UDP-N-acetyl-alpha-D-glucosamine => UDP-N-acetyl-3-(1-carboxyvinyl)-D-glucosamine. Phosphoenolpyruvate + UDP-N-acetyl-alpha-D-glucosamine <=> UDP-N-acetyl-3-(1-carboxyvinyl)-D-glucosamine + Orthophosphate (R00660, EC 2.5.1.7). Catalysed by UDP-N-acetylglucosamine 1-carboxyvinyltransferase: murA (SSON_3337).
6) UDP-N-acetyl-3-(1-carboxyvinyl)-D-glucosamine => UDP-N-acetylmuramate. UDP-N-acetylmuramate + NAD+ <=> UDP-N-acetyl-3-(1-carboxyvinyl)-D-glucosamine + NADH + H+ (R03191, EC 1.3.1.98). Catalysed by UDP-N-acetylmuramate dehydrogenase: murB (SSON_4145). Alternatively: UDP-N-acetylmuramate + NADP+ <=> UDP-N-acetyl-3-(1-carboxyvinyl)-D-glucosamine + NADPH + H+ (R03192, EC 1.3.1.98). Catalysed by UDP-N-acetylmuramate dehydrogenase: murB.

[UDP-Glc biosynthesis, Glc => UDP-Glc (module M00549, complete in this genome)]
1) alpha-D-Glucose => alpha-D-Glucose 6-phosphate. ATP + alpha-D-Glucose <=> ADP + alpha-D-Glucose 6-phosphate (R01786, EC 2.7.1.2). Catalysed by glucokinase: glk (SSON_2480).
2) alpha-D-Glucose 6-phosphate <=> D-Glucose 1-phosphate. D-Glucose 1-phosphate <=> alpha-D-Glucose 6-phosphate (R00959, EC 5.4.2.2). Catalysed by phosphoglucomutase: pgm (SSON_0642).
3) D-Glucose 1-phosphate <=> UDP-glucose. UTP + D-Glucose 1-phosphate <=> Diphosphate + UDP-glucose (R00289, EC 2.7.7.9). Catalysed by UTP--glucose-1-phosphate uridylyltransferase: galU (SSON_1943).

[GDP-Man biosynthesis, Fru-6P => GDP-Man (module M01000, complete in this genome)]
1) D-Fructose 6-phosphate <=> D-Mannose 6-phosphate. D-Mannose 6-phosphate <=> D-Fructose 6-phosphate (R00772, EC 5.3.1.8). Catalysed by mannose-6-phosphate isomerase: manA (SSON_1547).
2) D-Mannose 6-phosphate <=> D-Mannose 1-phosphate (R01818, EC 5.4.2.8). Catalysed by phosphomannomutase: cpsG (SSON_2101).
3) D-Mannose 1-phosphate <=> GDP-mannose. GTP + D-Mannose 1-phosphate <=> Diphosphate + GDP-mannose (R00885, EC 2.7.7.13). Catalysed by mannose-1-phosphate guanylyltransferase: cpsB (SSON_2102).

[UDP-Gal biosynthesis, Gal => UDP-Gal (module M00554, complete in this genome)]
1) alpha-D-Galactose => alpha-D-Galactose 1-phosphate. ATP + alpha-D-Galactose <=> ADP + alpha-D-Galactose 1-phosphate (R01092, EC 2.7.1.6). Catalysed by galactokinase: galK (SSON_0709).
2) alpha-D-Galactose 1-phosphate <=> UDP-alpha-D-galactose. UDP-glucose + alpha-D-Galactose 1-phosphate <=> D-Glucose 1-phosphate + UDP-alpha-D-galactose (R00955, EC 2.7.7.12). Catalysed by UDPglucose--hexose-1-phosphate uridylyltransferase: galT (SSON_0710).

[Further reactions]
* 1,6-Anhydro-N-acetyl-beta-muramate => N-Acetylmuramic acid 6-phosphate. ATP + 1,6-Anhydro-N-acetyl-beta-muramate + H2O <=> ADP + N-Acetylmuramic acid 6-phosphate (R12755, EC 2.7.1.170). Catalysed by anhydro-N-acetylmuramic acid kinase: SSON_1516.
* UDP-glucose => UDP-glucuronate. UDP-glucose + H2O + 2 NAD+ <=> UDP-glucuronate + 2 NADH + 2 H+ (R00286, EC 1.1.1.22). Catalysed by UDPglucose 6-dehydrogenase: ugd (SSON_2099).
* N-Acetyl-D-glucosamine => N-Acetyl-D-glucosamine 6-phosphate. ATP + N-Acetyl-D-glucosamine <=> ADP + N-Acetyl-D-glucosamine 6-phosphate (R01201, EC 2.7.1.59). Catalysed by N-acetylglucosamine kinase: ycfX (SSON_1139).
* UDP-glucose <=> UDP-alpha-D-galactose (R00291, EC 5.1.3.2). Catalysed by UDP-glucose 4-epimerase: galE (SSON_0711).
* D-Glucosamine 6-phosphate => D-Fructose 6-phosphate. D-Glucosamine 6-phosphate + H2O <=> D-Fructose 6-phosphate + Ammonia (R00765, EC 3.5.99.6). Catalysed by glucosamine-6-phosphate deaminase: nagB (SSON_0632).
* UDP-N-acetyl-alpha-D-glucosamine <=> UDP-N-acetyl-D-galactosamine (R00418, EC 5.1.3.7). Catalysed by UDP-N-acetylglucosamine/UDP-N-acetyl-alpha-D-glucosaminouronate 4-epimerase: wbgU (SSON_P225).
* UDP-N-acetyl-alpha-D-glucosamine <=> UDP-N-acetyl-D-mannosamine (R00420, EC 5.1.3.14). Catalysed by UDP-N-acetylglucosamine 2-epimerase (non-hydrolysing): wecB (SSON_3958).
* N-Acetyl-D-mannosamine => N-Acetyl-D-mannosamine 6-phosphate. ATP + N-Acetyl-D-mannosamine <=> ADP + N-Acetyl-D-mannosamine 6-phosphate (R02705, EC 2.7.1.60). Catalysed by N-acylmannosamine kinase: yhcI (SSON_3363).
* N-Acetyl-D-mannosamine 6-phosphate <=> N-Acetyl-D-glucosamine 6-phosphate. N-Acetyl-D-glucosamine 6-phosphate <=> N-Acetyl-D-mannosamine 6-phosphate (R02087, EC 5.1.3.9). Catalysed by N-acylglucosamine-6-phosphate 2-epimerase: yhcJ (SSON_3364).
* N-Acetyl-D-glucosamine 6-phosphate => D-Glucosamine 6-phosphate. N-Acetyl-D-glucosamine 6-phosphate + H2O <=> D-Glucosamine 6-phosphate + Acetate (R02059, EC 3.5.1.25). Catalysed by N-acetylglucosamine-6-phosphate deacetylase: nagA (SSON_0631).
* N-Acetyl-D-glucosamine => N-Acetyl-D-glucosamine 6-phosphate. Protein N(pi)-phospho-L-histidine + N-Acetyl-D-glucosamine <=> Protein histidine + N-Acetyl-D-glucosamine 6-phosphate (R05199, EC 2.7.1.193). Catalysed by sugar PTS system EIIA component: crr (SSON_2506); N-acetylglucosamine PTS system EIICBA or EIICB component: nagE (SSON_0633).
* Chitobiose => N-Acetyl-D-glucosamine. Chitobiose + H2O <=> 2 N-Acetyl-D-glucosamine (R00022, EC 3.2.1.52). Catalysed by beta-N-acetylhexosaminidase: ycfO (SSON_1127).
* N-Acetylmuramic acid 6-phosphate <=> N-Acetyl-D-glucosamine 6-phosphate. (R)-Lactate + N-Acetyl-D-glucosamine 6-phosphate <=> N-Acetylmuramic acid 6-phosphate + H2O (R08555, EC 4.2.1.126). Catalysed by N-acetylmuramic acid 6-phosphate etherase: yfeU (SSON_2517).
* N-Acetylmuramate => N-Acetylmuramic acid 6-phosphate. N-Acetylmuramate + Protein N(pi)-phospho-L-histidine <=> N-Acetylmuramic acid 6-phosphate + Protein histidine (R08559, EC 2.7.1.192). Catalysed by sugar PTS system EIIA component: crr.
* alpha-D-Glucose 6-phosphate <=> beta-D-Fructose 6-phosphate (R02740, EC 5.3.1.9). Catalysed by glucose-6-phosphate isomerase: pgi (SSON_4203).
* alpha-D-Glucose 6-phosphate <=> D-Fructose 6-phosphate (R13199, EC 5.3.1.9). Catalysed by glucose-6-phosphate isomerase: pgi.
* D-Glucose 1-phosphate <=> ADP-glucose. ATP + D-Glucose 1-phosphate <=> Diphosphate + ADP-glucose (R00948, EC 2.7.7.27). Catalysed by glucose-1-phosphate adenylyltransferase: glgC (SSON_3670).
* D-Glucose 1-phosphate => dTDP-glucose. dTTP + D-Glucose 1-phosphate <=> Diphosphate + dTDP-glucose (R02328, EC 2.7.7.24). Catalysed by glucose-1-phosphate thymidylyltransferase: rffH (SSON_3961).
* D-Mannose => D-Mannose 6-phosphate. Protein N(pi)-phospho-L-histidine + D-Mannose <=> Protein histidine + D-Mannose 6-phosphate (R02630, EC 2.7.1.191). Catalysed by mannose PTS system EIIAB component: manX (SSON_1343); mannose PTS system EIIC component: manY (SSON_1342); mannose PTS system EIID component: manZ (SSON_1341).
* D-Fructose => D-Fructose 6-phosphate. ATP + D-Fructose <=> ADP + D-Fructose 6-phosphate (R00760, EC 2.7.1.4). Catalysed by fructokinase: yajF (SSON_0371).
* D-Glucose => alpha-D-Glucose 6-phosphate. Protein N(pi)-phospho-L-histidine + D-Glucose <=> Protein histidine + alpha-D-Glucose 6-phosphate (R02738, EC 2.7.1.199). Catalysed by sugar PTS system EIIA component: crr; glucose PTS system EIICB or EIICBA component: ptsG (SSON_1121); maltose/glucose PTS system EIICB component: malX (SSON_1537).

[Compounds on the reference map, across all species]
UDP-glucose; D-Glucose; UDP-N-acetyl-alpha-D-glucosamine; UDP-alpha-D-galactose; D-Fructose 6-phosphate; D-Fructose; GDP-mannose; D-Glucose 1-phosphate; N-Acetyl-D-glucosamine; D-Mannose; UDP-glucuronate; D-Xylose; UDP-D-xylose; D-Glucuronate; UDP-N-acetyl-D-galactosamine; D-Arabinose; L-Arabinose; alpha-D-Glucose; D-Mannose 6-phosphate; GDP-L-fucose; D-Glucosamine; D-Galacturonate; D-Glucosamine 6-phosphate; N-Acetyl-D-glucosamine 6-phosphate; GDP-glucose; alpha-D-Galactose 1-phosphate; Chitin; ADP-glucose; CDP-glucose; UDP-D-galacturonate; D-Mannose 1-phosphate; N-Acetyl-D-mannosamine; alpha-D-Glucose 6-phosphate; Pectin; Chitosan; dTDP-glucose; UDP-L-arabinose; GDP-D-mannuronate; alpha-D-Galactose; L-Fucose; UDP-N-acetylmuramate; N-Acetyl-D-galactosamine; UDP-N-acetyl-D-mannosamine; UDP-apiose; Chitobiose; D-Galactosamine; GDP-L-galactose; 1,4-beta-D-Xylan; Arabinan; N-Acetylmuramate; L-Fucose 1-phosphate; UDP-alpha-D-galactofuranose; alpha-D-Xylose 1-phosphate; beta-L-Arabinose 1-phosphate; 1-Phospho-alpha-D-galacturonate; N-Acetyl-D-mannosamine 6-phosphate; N-Acetyl-alpha-D-glucosamine 1-phosphate; UDP-N-acetyl-3-(1-carboxyvinyl)-D-glucosamine; D-Glucuronate 1-phosphate; D-Glucosaminide; alpha-D-Glucosamine 1-phosphate; N-Acetyl-D-galactosamine 6-phosphate; D-Galactosamine 6-phosphate; UDP-6-sulfoquinovose; GDP-L-gulose; alpha-D-Arabinopyranose 1-phosphate; N-Acetylmuramic acid 6-phosphate; GDP-D-arabinopyranose; N-Acetyl-alpha-D-galactosamine 1-phosphate; UDP-L-arabinofuranose; 1,6-Anhydro-N-acetyl-beta-muramate; N-Acetylmuramic acid alpha-1-phosphate; alpha-D-Galactosamine 1-phosphate

[Modules complete in this genome]
* UDP-Glc biosynthesis, Glc => UDP-Glc (M00549)
* UDP-Gal biosynthesis, Gal => UDP-Gal (M00554)
* UDP-GlcNAc biosynthesis, prokaryotes, Fru-6P => UDP-GlcNAc (M00909)
* UDP-MurNAc biosynthesis, Fru-6P => UDP-MurNAc (M00995)
* GDP-Man biosynthesis, Fru-6P => GDP-Man (M01000)

[Related pathways]
* Glycolysis / Gluconeogenesis; Pentose and glucuronate interconversions; Fructose and mannose metabolism; Galactose metabolism; Ascorbate and aldarate metabolism; Starch and sucrose metabolism; Streptomycin biosynthesis; Polyketide sugar unit biosynthesis; Acarbose and validamycin biosynthesis; Lipopolysaccharide biosynthesis; Biosynthesis of various nucleotide sugars; Peptidoglycan biosynthesis
